A KEGG organism pathway
Organism: Paenibacillus taichungensis (Prokaryotes > Bacteria > Bacilli > Paenibacillus)
Projected from a reference pathway through KEGG orthologs, so not all of it need apply to this organism.
Only part of this genome's gene assignments is listed here.

## Interactions and regulation (reference wiring, genes placed by orthology)
  Key: -> activation, -| inhibition, => induced expression, =| repressed expression, --- binding, -+- dissociation, ..> indirect effect, -/- lost interaction, ... state change.
  beta-Lactam antibiotics -> ACJYJG_22280 [oppA] (indirect effect)

## Genes
  ACJYJG_22280: peptide ABC transporter substrate-binding protein [K15580]

Name of this pathway: beta-Lactam resistance - Paenibacillus taichungensis
KEGG pathway ptac01501
Class: Human Diseases > Drug resistance: antimicrobial
